One subsystem of EMBL GEMs Shewanella benthica KT99, a genome-scale metabolic model of Shewanella benthica KT99: 3 reactions and 3 genes.
The model file names no subsystems; reactions are grouped by the subsystem or pathway that their identifiers have in BiGG, VMH, KEGG or MetaCyc, so a group may be only a fragment of its pathway.

1. FMNH2 dependent monooxygenase
   Reduced FMN + O2 + Taurine -> Aminoacetaldehyde + FMN + H+ + H2O + Sulfite  (cytosol)

2. Aminoacetaldehyde oxidation
   Aminoacetaldehyde + H2O + NAD+ -> Glycine + 2 H+ + NADH  (cytosol)
   Genes: WP_005496636.1

3. Sulfite reductase (NADPH2), EC 1.8.1.2
   5 H+ + 3 NADPH + Sulfite -> 3 H2O + Hydrogen sulfide + 3 NADP+  (cytosol)
   Genes: WP_005497011.1 and WP_040571568.1

Genes: WP_005496636.1, WP_005497011.1, WP_040571568.1

Subsystem: Sulfur metabolism